Biotin metabolism - Hydrogenobaculum sp. Y04AAS1
KEGG pathway hya00780
Organism: Hydrogenobaculum sp. Y04AAS1 (Prokaryotes > Bacteria > Aquificota > Hydrogenobaculum)
Derived from the reference map by orthology, which does not show that the pathway is active here.
Class: Metabolism > Metabolism of cofactors and vitamins

Pimeloyl-ACP biosynthesis, BioC-BioH pathway, malonyl-ACP => pimeloyl-ACP (module M00572, complete in this genome)
1. Malonyl-[acyl-carrier protein] => Malonyl-[acp] methyl ester. S-Adenosyl-L-methionine + Malonyl-[acyl-carrier protein] <=> S-Adenosyl-L-homocysteine + Malonyl-[acp] methyl ester (R09543, EC 2.1.1.197). Catalysed by malonyl-CoA O-methyltransferase: HY04AAS1_0930.
2. Malonyl-[acp] methyl ester => 3-Ketoglutaryl-[acp] methyl ester. Malonyl-[acp] methyl ester + Malonyl-[acyl-carrier protein] <=> 3-Ketoglutaryl-[acp] methyl ester + CO2 + Acyl-carrier protein (R10115, EC 2.3.1.179). Catalysed by 3-oxoacyl-[acyl-carrier-protein] synthase II: HY04AAS1_0511.
3. 3-Ketoglutaryl-[acp] methyl ester => 3-Hydroxyglutaryl-[acp] methyl ester. 3-Ketoglutaryl-[acp] methyl ester + NADPH + H+ <=> 3-Hydroxyglutaryl-[acp] methyl ester + NADP+ (R10116, EC 1.1.1.100). Catalysed by 3-oxoacyl-[acyl-carrier protein] reductase: HY04AAS1_0509.
4. 3-Hydroxyglutaryl-[acp] methyl ester => Enoylglutaryl-[acp] methyl ester. 3-Hydroxyglutaryl-[acp] methyl ester <=> Enoylglutaryl-[acp] methyl ester + H2O (R10117, EC 4.2.1.59). Catalysed by 3-hydroxyacyl-[acyl-carrier-protein] dehydratase: HY04AAS1_0932.
5. Enoylglutaryl-[acp] methyl ester => Glutaryl-[acp] methyl ester. Enoylglutaryl-[acp] methyl ester + NADPH + H+ <=> Glutaryl-[acp] methyl ester + NADP+ (R10118, EC 1.3.1.10). Catalysed by enoyl-[acyl-carrier protein] reductase I: HY04AAS1_1585.
6. Glutaryl-[acp] methyl ester => 3-Ketopimeloyl-[acp] methyl ester. Glutaryl-[acp] methyl ester + Malonyl-[acyl-carrier protein] <=> 3-Ketopimeloyl-[acp] methyl ester + CO2 + Acyl-carrier protein (R10119, EC 2.3.1.179). Catalysed by 3-oxoacyl-[acyl-carrier-protein] synthase II: HY04AAS1_0511.
7. 3-Ketopimeloyl-[acp] methyl ester => 3-Hydroxypimeloyl-[acp] methyl ester. 3-Ketopimeloyl-[acp] methyl ester + NADPH + H+ <=> 3-Hydroxypimeloyl-[acp] methyl ester + NADP+ (R10120, EC 1.1.1.100). Catalysed by 3-oxoacyl-[acyl-carrier protein] reductase: HY04AAS1_0509.
8. 3-Hydroxypimeloyl-[acp] methyl ester => Enoylpimeloyl-[acp] methyl ester. 3-Hydroxypimeloyl-[acp] methyl ester <=> Enoylpimeloyl-[acp] methyl ester + H2O (R10121, EC 4.2.1.59). Catalysed by 3-hydroxyacyl-[acyl-carrier-protein] dehydratase: HY04AAS1_0932.
9. Enoylpimeloyl-[acp] methyl ester => Pimeloyl-[acyl-carrier protein] methyl ester. Enoylpimeloyl-[acp] methyl ester + NADPH + H+ <=> Pimeloyl-[acyl-carrier protein] methyl ester + NADP+ (R10122, EC 1.3.1.10). Catalysed by enoyl-[acyl-carrier protein] reductase I: HY04AAS1_1585.
10. Pimeloyl-[acyl-carrier protein] methyl ester => Pimeloyl-[acyl-carrier protein]. Pimeloyl-[acyl-carrier protein] methyl ester + H2O <=> Pimeloyl-[acyl-carrier protein] + Methanol (R09725, EC 3.1.1.85). Catalysed by pimeloyl-[acyl-carrier protein] methyl ester esterase: HY04AAS1_0858.

Biotin biosynthesis, pimeloyl-ACP/CoA => biotin (module M00123, complete in this genome)
1. Pimeloyl-[acyl-carrier protein] => 8-Amino-7-oxononanoate. Pimeloyl-[acyl-carrier protein] + L-Alanine <=> 8-Amino-7-oxononanoate + Acyl-carrier protein + CO2 (R10124, EC 2.3.1.47). Catalysed by 8-amino-7-oxononanoate synthase: HY04AAS1_0538.
2. New starting compound: Pimeloyl-CoA => 8-Amino-7-oxononanoate. Pimeloyl-CoA + L-Alanine <=> 8-Amino-7-oxononanoate + CoA + CO2 (R03210, EC 2.3.1.47). Catalysed by 8-amino-7-oxononanoate synthase: HY04AAS1_0538.
3. 8-Amino-7-oxononanoate => 7,8-Diaminononanoate. S-Adenosyl-L-methionine + 8-Amino-7-oxononanoate <=> S-Adenosyl-4-methylthio-2-oxobutanoate + 7,8-Diaminononanoate (R03231, EC 2.6.1.62). Catalysed by adenosylmethionine---8-amino-7-oxononanoate aminotransferase: HY04AAS1_0495.
4. 7,8-Diaminononanoate => Dethiobiotin. ATP + 7,8-Diaminononanoate + CO2 <=> ADP + Orthophosphate + Dethiobiotin (R03182, EC 6.3.3.3). Catalysed by dethiobiotin synthetase: HY04AAS1_0517.
5. Dethiobiotin => Biotin. Dethiobiotin + Sulfur donor + 2 S-Adenosyl-L-methionine + 2 e- + 2 H+ <=> Biotin + 2 L-Methionine + 2 5'-Deoxyadenosine (R01078, EC 2.8.1.6). Catalysed by biotin synthase: HY04AAS1_0998.

Further reactions
Pimelate => Pimeloyl-CoA. ATP + Pimelate + CoA <=> AMP + Diphosphate + Pimeloyl-CoA (R03209, EC 6.2.1.14). Catalysed by 6-carboxyhexanoate--CoA ligase: HY04AAS1_0813.
8-Amino-7-(carboxyamino)nonanoate => Dethiobiotin. 8-Amino-7-(carboxyamino)nonanoate + ATP <=> Dethiobiotin + ADP + Orthophosphate (R12934, EC 6.3.3.3). Catalysed by dethiobiotin synthetase: HY04AAS1_0517.
Biotin => Biotinyl-5'-AMP. ATP + Biotin <=> Diphosphate + Biotinyl-5'-AMP (R01074, EC 6.3.4.15). Catalysed by BirA family transcriptional regulator, biotin operon repressor / biotin---[acetyl-CoA-carboxylase] ligase: HY04AAS1_0198.
Biotinyl-5'-AMP => Holo-[carboxylase]. Biotinyl-5'-AMP + Apo-[carboxylase] <=> AMP + Holo-[carboxylase] (R05145, EC 6.3.4.15). Catalysed by BirA family transcriptional regulator, biotin operon repressor / biotin---[acetyl-CoA-carboxylase] ligase: HY04AAS1_0198.

Modules complete in this genome
Biotin biosynthesis, pimeloyl-ACP/CoA => biotin (M00123)
Pimeloyl-ACP biosynthesis, BioC-BioH pathway, malonyl-ACP => pimeloyl-ACP (M00572)
Biotin biosynthesis, BioW pathway, pimelate => pimeloyl-CoA => biotin (M00577)
